Organism: Hevea brasiliensis. Proteins placed by automatic annotation (unreviewed entries).

Sub-pathway: betaine aldehyde from choline (monooxygenase route)
Step 1 of 1: choline monooxygenase (EC 1.14.15.7). Genes: GH714_018416 (A0A6A6MUK4), GH714_017326 (A0A6A6MVL1), GH714_018245 (A0A6A6MVW2), GH714_017383 (A0A6A6MXV1), GH714_017591 (A0A6A6MZG1)
  choline + 2 reduced [2Fe-2S]-[ferredoxin] + O2 + 2 H(+) = betaine aldehyde hydrate + 2 oxidized [2Fe-2S]-[ferredoxin] + H2O [RHEA:17769]

Pathway: betaine biosynthesis via choline pathway (amine and polyamine biosynthesis) in Hevea brasiliensis.
